Protein lipoylation via exogenous pathway in Camponotus floridanus

Class: Protein modification. Proteins placed by automatic annotation (unreviewed entries).

Other members. Genes: EAG_03431 (E2AJM6)
